Transport, extracellular in Opitutus terrae PB90 1
Subsystem of EMBL GEMs Opitutus terrae PB90 1, a genome-scale metabolic model of Opitutus terrae PB90 1. It holds 30 reactions and 16 genes.
The model file names no subsystems; reactions are grouped by the subsystem or pathway that their identifiers have in BiGG, VMH, KEGG or MetaCyc, so a group may be only a fragment of its pathway.

1. Acetaldehyde reversible transport
   Acetaldehyde [extracellular space] <=> Acetaldehyde [cytosol]
   Genes: none (spontaneous)

2. L alanine reversible transport via proton symport
   L-Alanine [extracellular space] + H+ [extracellular space] <=> L-Alanine [cytosol] + H+ [cytosol]
   Genes: WP_012373448.1

3. Choline transport via proton symport
   Choline [extracellular space] + H+ [extracellular space] <=> Choline [cytosol] + H+ [cytosol]

4. CO2 transporter via diffusion
   CO2 [extracellular space] <=> CO2 [cytosol]
   Genes: none (spontaneous)

5. Deoxyadenosine transport in via proton symport
   Deoxyadenosine [extracellular space] + H+ [extracellular space] => Deoxyadenosine [cytosol] + H+ [cytosol]
   Genes: WP_012376841.1

6. Deoxycytidine transport in via proton symport
   Deoxycytidine [extracellular space] + H+ [extracellular space] => Deoxycytidine [cytosol] + H+ [cytosol]
   Genes: WP_012376841.1

7. Deoxyuridine transport in via proton symport
   Deoxyuridine [extracellular space] + H+ [extracellular space] => Deoxyuridine [cytosol] + H+ [cytosol]
   Genes: WP_012376841.1

8. D-glucose transport in via proton symport
   D-Glucose [extracellular space] + H+ [extracellular space] => D-Glucose [cytosol] + H+ [cytosol]
   Genes: WP_012373830.1

9. Glyceraldehyde facilitated diffusion
   D-Glyceraldehyde [extracellular space] <=> D-Glyceraldehyde [cytosol]
   Genes: WP_012374411.1

10. Glycerol transport via channel
   Glycerol [cytosol] <=> Glycerol [extracellular space]
   Genes: WP_012374411.1

11. Guanine reversible transport via proton symport
   Guanine [extracellular space] + H+ [extracellular space] => Guanine [cytosol] + H+ [cytosol]
   Genes: WP_012376389.1

12. H2O transport via diffusion
   H2O [extracellular space] <=> H2O [cytosol]
   Genes: none (spontaneous)

13. H2St
   Hydrogen sulfide [extracellular space] <=> Hydrogen sulfide [cytosol]
   Genes: none (spontaneous)

14. Hypoxanthine reversible transport via proton symport
   H+ [extracellular space] + Hypoxanthine [extracellular space] => H+ [cytosol] + Hypoxanthine [cytosol]
   Genes: WP_012376389.1

15. Potassium reversible transport  via proton symport
   H+ [extracellular space] + Potassium [extracellular space] => H+ [cytosol] + Potassium [cytosol]
   Genes: WP_012377382.1

16. Lactose transport via proton symport
   H+ [extracellular space] + Lactose [extracellular space] <=> H+ [cytosol] + Lactose [cytosol]

17. Melibiose transport in via symport
   H+ [extracellular space] + Melibiose [extracellular space] => H+ [cytosol] + Melibiose [cytosol]
   Genes: WP_012377022.1

18. Sodium proton antiporter  HNA is 11
   Sodium [cytosol] + H+ [extracellular space] => H+ [cytosol] + Sodium [extracellular space]
   Genes: WP_012376532.1 or WP_012377382.1

19. Ammonia reversible transport
   Ammonium [extracellular space] <=> Ammonium [cytosol]
   Genes: none (spontaneous)

20. O2 transport  diffusion
   O2 [extracellular space] <=> O2 [cytosol]
   Genes: none (spontaneous)

21. Phosphate reversible transport via symport
   H+ [extracellular space] + Phosphate [extracellular space] <=> H+ [cytosol] + Phosphate [cytosol]
   Genes: WP_012374075.1 or WP_012375316.1

22. Pantothenate sodium symporter
   Sodium [extracellular space] + (R)-Pantothenate [extracellular space] <=> Sodium [cytosol] + (R)-Pantothenate [cytosol]
   Genes: WP_012375425.1

23. L proline reversible transport via proton symport
   H+ [extracellular space] + L-Proline [extracellular space] <=> H+ [cytosol] + L-Proline [cytosol]
   Genes: WP_012375709.1 or WP_083767647.1

24. Na+/Proline-L symporter
   Sodium [extracellular space] + L-Proline [extracellular space] => Sodium [cytosol] + L-Proline [cytosol]
   Genes: WP_012375425.1

25. Putrescine/ornithine antiporter
   Ornithine [cytosol] + Putrescine [extracellular space] <=> Putrescine [cytosol] + Ornithine [extracellular space]
   Genes: WP_012376717.1

26. SO4t4 2
   2 Sodium [extracellular space] + Sulfate [extracellular space] => 2 Sodium [cytosol] + Sulfate [cytosol]
   Genes: WP_012376702.1

27. Spermidine transport out via proton antiport
   Spermidine [cytosol] + H+ [extracellular space] => H+ [cytosol] + Spermidine [extracellular space]
   Genes: WP_012376831.1

28. Thiamine transport in via proton symport
   H+ [extracellular space] + Thiamin [extracellular space] => H+ [cytosol] + Thiamin [cytosol]

29. Urea transport via facilitate diffusion
   Urea [extracellular space] <=> Urea [cytosol]
   Genes: WP_012374411.1

30. Uridine transport in via proton symport
   H+ [extracellular space] + Uridine [extracellular space] => H+ [cytosol] + Uridine [cytosol]
   Genes: WP_012376841.1